# Nucleotide metabolism > pyrimidines > salvage pathway > uracil phosphoribosyltransferase (UPP)

Organism: Eucalyptus grandis
Source: MapMan bin assignment (PLAZA 5.0)

Genes assigned to this bin (1):
- LOC104435449 (uracil phosphoribosyltransferase)

Identifier: 6.2.2.2
Parent bin: Nucleotide metabolism > pyrimidines > salvage pathway
